# Protein biosynthesis > organelle machinery > mitochondrial ribosome biogenesis > mitochondrial ribosome docking

Organism: Solanum lycopersicum
Source: MapMan bin assignment (MapMan store resource 539)

Protein biosynthesis > organelle machinery > mitochondrial ribosome biogenesis > mitochondrial ribosome docking > ribosome docking factor (MDM38) (2):
- LOC101252646 (uncharacterized LOC101252646)
- LOC101247004 (uncharacterized LOC101247004)

Identifier: 17.6.1.1
Parent bin: Protein biosynthesis > organelle machinery > mitochondrial ribosome biogenesis
Child terms with annotated genes: Protein biosynthesis > organelle machinery > mitochondrial ribosome biogenesis > mitochondrial ribosome docking > ribosome docking factor (MDM38) (2)
